NAD biosynthesis in Thermanaerosceptrum fracticalcis DRI-13

Genome GCF_000746025.2 (Clostridia); 7 of 9 orthologous groups present.

- NadB, Aspartate oxidase (COG0029; EC 1.4.3.16): BR63_RS09555 (WP_161781875.1, 498 aa)
  L-aspartate + O2 = iminosuccinate + H2O2
- NadA, Quinolinate synthase (COG0379; EC 2.5.1.72): BR63_RS09560 (WP_034422106.1, 303 aa)
  iminosuccinate + dihydroxyacetone phosphate = quinolinate + phosphate + 2 H2O + H(+)
- NadC, Nicotinate-nucleotide pyrophosphorylase (COG0157; EC 2.4.2.19): BR63_RS09550 (WP_034422101.1, 277 aa), BR63_RS18645 (WP_034420735.1, 270 aa)
  nicotinate beta-D-ribonucleotide + CO2 + diphosphate = quinolinate + 5-phospho-alpha-D-ribose 1-diphosphate + 2 H(+)
- PncB, Nicotinate phosphoribosyltransferase (COG1488; EC 6.3.4.21): BR63_RS00120 (WP_034424467.1, 345 aa)
  5-phospho-alpha-D-ribose 1-diphosphate + nicotinate + ATP + H2O = nicotinate beta-D-ribonucleotide + ADP + phosphate + diphosphate
- NadD, Nicotinate mononucleotide adenylyltransferase (COG1057; EC 2.7.7.18): BR63_RS07630 (WP_051965752.1, 214 aa)
  nicotinate beta-D-ribonucleotide + ATP + H(+) = deamido-NAD(+) + diphosphate
- NadE, NAD+ synthase (COG0171; EC 6.3.1.5): BR63_RS17580 (WP_034421190.1, 548 aa)
  deamido-NAD(+) + NH4(+) + ATP = AMP + diphosphate + NAD(+) + H(+)
- PncC, Nicotinamide mononucleotide deamidase (COG1546; EC 3.5.1.42): BR63_RS04845 (WP_034419822.1, 417 aa)
  beta-nicotinamide D-ribonucleotide + H2O = nicotinate beta-D-ribonucleotide + NH4(+)
Not found in this genome: NadR (COG1056), NadR3 (COG3172)
